Organism: Oryza glaberrima
Source: OglaberrimaCyc enzyme list, placed on PMN pathways by enzyme name (computationally predicted pathway/genome database)

Reaction steps:
1. H+ + nitrate + NADH => nitrite + H2O + NAD+ (EC 1.7.1.1)
   enzyme: nitrate reductase, encoded by ORGLA10G0048000, ORGLA09G0167000, ORGLA09G0171100, ORGLA08G0154200, ORGLA02G0294900
2. nitrite + 6 reduced ferredoxin [iron-sulfur] cluster + 8 H+ => ammonium + 2 H2O + 6 oxidized ferredoxin [iron-sulfur] cluster (EC 1.7.7.1)
   enzyme: ferredoxin--nitrite reductase, encoded by ORGLA01G0123800, ORGLA01G0124000
3. ammonium + L-glutamate + ATP => H+ + L-glutamine + ADP + phosphate (EC 6.3.1.2)
   enzyme: glutamine synthetase, encoded by ORGLA04G0244300, ORGLA10G0107300, ORGLA03G0294000, ORGLA03G0086500, ORGLA02G0271200

Genes (12): ORGLA10G0048000, ORGLA09G0167000, ORGLA09G0171100, ORGLA08G0154200, ORGLA02G0294900, ORGLA01G0123800, ORGLA01G0124000, ORGLA04G0244300, ORGLA10G0107300, ORGLA03G0294000, ORGLA03G0086500, ORGLA02G0271200

This is the pathway nitrate reduction II (assimilatory)

Identifier: PWY-381
Synonyms: nitrate assimilation
Pathway class: Nitrate Reduction
Evidence in the reference record: computational

Summary (from the reference record of this pathway):
In plants, nitrate is an important source of nitrogen. Nitrate assimilation begins with the uptake of nitrate from the soil by the root. Root epidermal and cortical cells are the first to actively transport nitrate into their cytosols. Nitrate then crosses the endodermis of the root and is released into the xylem. After long distance transport up the xylem, nitrate is again actively transported into the cells of the leaf. Once in the cell, nitrate can be stored in the vacuole (due to toxicity) or reduced to nitrite by the enzyme nitrate reductase (NR). Nitrite is transported into the chloroplast, where it is reduced to ammonia by nitrite reductase (NiR). The final step of the pathway is the incorporation of ammonia into glutamine by glutamine synthetase.
